Pathway: Glyoxylate and dicarboxylate metabolism - Streptomyces cinnabarinus
KEGG pathway scir00630
Organism: Streptomyces cinnabarinus (Prokaryotes > Bacteria > Actinomycetota > Streptomyces)
The steps and any description are KEGG's general ones. This genome's genes are matched to them by orthology.
Class: Metabolism > Carbohydrate metabolism

## Glyoxylate cycle (module M00012, complete in this genome)
1) Acetyl-CoA + Oxaloacetate <=> Citrate. Citrate + CoA <=> Acetyl-CoA + H2O + Oxaloacetate (R00351, EC 2.3.3.1). Catalysed by citrate synthase: STRCI_003085, STRCI_003695, STRCI_006018, STRCI_006019.
2) Citrate <=> cis-Aconitate. Citrate <=> cis-Aconitate + H2O (R01325, EC 4.2.1.3). Catalysed by aconitate hydratase: acnA (STRCI_006159).
3) cis-Aconitate <=> Isocitrate. Isocitrate <=> cis-Aconitate + H2O (R01900, EC 4.2.1.3). Catalysed by aconitate hydratase: acnA.
4) Isocitrate => Glyoxylate. Isocitrate <=> Succinate + Glyoxylate (R00479, EC 4.1.3.1). Catalysed by isocitrate/methylisocitrate lyase: aceA (STRCI_007701).
5) Acetyl-CoA + Glyoxylate <=> (S)-Malate. (S)-Malate + CoA <=> Acetyl-CoA + H2O + Glyoxylate (R00472, EC 2.3.3.9). Catalysed by malate synthase: aceB (STRCI_006490), aceB (STRCI_007700).
6) (S)-Malate <=> Oxaloacetate. (S)-Malate + NAD+ <=> Oxaloacetate + NADH + H+ (R00342, EC 1.1.1.37). Catalysed by malate dehydrogenase: STRCI_004980.

## Propanoyl-CoA metabolism, propanoyl-CoA => succinyl-CoA (module M00741, partly present)
1) Propanoyl-CoA => (S)-Methylmalonyl-CoA. ATP + Propanoyl-CoA + HCO3- <=> ADP + Orthophosphate + (S)-Methylmalonyl-CoA (R01859, EC 6.4.1.3). Catalysed by acetyl-CoA/propionyl-CoA/long-chain acyl-CoA carboxylase, biotin carboxylase, biotin carboxyl carrier protein: STRCI_005107; propionyl-CoA/long-chain acyl-CoA carboxylase carboxyl transferase subunit: STRCI_005112; acyl-CoA carboxylase epsilon subunit: STRCI_005111.
2) (S)-Methylmalonyl-CoA => (R)-Methylmalonyl-CoA. (R)-Methylmalonyl-CoA <=> (S)-Methylmalonyl-CoA (R02765, EC 5.1.99.1). Catalysed by methylmalonyl-CoA/ethylmalonyl-CoA epimerase: mce (STRCI_005554).
3) (R)-Methylmalonyl-CoA <=> Succinyl-CoA (R00833, EC 5.4.99.2). Catalysed by methylmalonyl-CoA mutase, N-terminal domain: STRCI_005041, STRCI_007912.

## Further reactions
  Acetyl-CoA => Acetoacetyl-CoA. 2 Acetyl-CoA <=> CoA + Acetoacetyl-CoA (R00238, EC 2.3.1.9). Catalysed by acetyl-CoA C-acetyltransferase: STRCI_000062, STRCI_000486, STRCI_003443, STRCI_005555, STRCI_006844, STRCI_007121.
  (2S)-Ethylmalonyl-CoA <=> (2R)-Ethylmalonyl-CoA (R09979, EC 5.1.99.1). Catalysed by methylmalonyl-CoA/ethylmalonyl-CoA epimerase: mce.
  (2R)-Ethylmalonyl-CoA <=> (2S)-Methylsuccinyl-CoA (R09292, EC 5.4.99.63). Catalysed by ethylmalonyl-CoA mutase: STRCI_006605.
  2-Phosphoglycolate => Glycolate. 2-Phosphoglycolate + H2O <=> Glycolate + Orthophosphate (R01334, EC 3.1.3.18). Catalysed by phosphoglycolate phosphatase: STRCI_003743.
  Glycolate + Oxygen <=> Glyoxylate + Hydrogen peroxide (R00475, EC 1.1.3.15). Catalysed by glycolate dehydrogenase FAD-linked subunit: STRCI_003274.
  Hydrogen peroxide => Oxygen. 2 Hydrogen peroxide <=> Oxygen + 2 H2O (R00009, EC 1.11.1.6). Catalysed by catalase: STRCI_005395, STRCI_006457.
  Glyoxylate + L-Glutamate => 2-Oxoglutarate + Glycine. Glycine + 2-Oxoglutarate <=> Glyoxylate + L-Glutamate (R00372, EC 2.6.1.-). Catalysed by 2-aminoadipate transaminase: STRCI_004625.
  Glyoxylate => Glycine. L-Alanine + Glyoxylate <=> Pyruvate + Glycine (R00369, EC 2.6.1.-). Catalysed by 2-aminoadipate transaminase: STRCI_004625.
  Glycine => L-Serine. 5,10-Methylenetetrahydrofolate + Glycine + H2O <=> Tetrahydrofolate + L-Serine (R00945, EC 2.1.2.1). Catalysed by glycine hydroxymethyltransferase: STRCI_004998, STRCI_005524, STRCI_005638, STRCI_008017.
  Glycine => Ammonia. Glycine + Tetrahydrofolate + NAD+ <=> 5,10-Methylenetetrahydrofolate + Ammonia + CO2 + NADH + H+ (R01221, EC 1.4.1.27). Catalysed by glycine cleavage system P protein (glycine dehydrogenase): gcvP (STRCI_001408); dihydrolipoyl dehydrogenase: lpdA (STRCI_002399), lpdA (STRCI_007437); glycine cleavage system T protein (aminomethyltransferase): gcvT (STRCI_005640); glycine cleavage system H protein: gcvH (STRCI_005639).
  L-Glutamate => L-threo-3-Methylaspartate. L-threo-3-Methylaspartate <=> L-Glutamate (R00262, EC 5.4.99.1). Catalysed by methylaspartate mutase sigma subunit: STRCI_001051; methylaspartate mutase epsilon subunit: STRCI_001050.
  Glyoxylate => 2-Hydroxy-3-oxopropanoate. 2 Glyoxylate <=> 2-Hydroxy-3-oxopropanoate + CO2 (R00013, EC 4.1.1.47). Catalysed by tartronate-semialdehyde synthase: gcl (STRCI_006455).
  Formate <=> CO2. Formate + NAD+ <=> H+ + CO2 + NADH (R00519, EC 1.17.1.9). Catalysed by formate dehydrogenase subunit gamma: STRCI_001760, STRCI_008523.
  Formyl-CoA => Oxalyl-CoA + Formate. Formyl-CoA + Oxalate <=> Formate + Oxalyl-CoA (R07290, EC 2.8.3.16). Catalysed by formyl-CoA transferase: frc (STRCI_006704).
  2-Oxoglutarate + Glyoxylate => 2-Hydroxy-3-oxoadipate. 2-Hydroxy-3-oxoadipate + CO2 <=> 2-Oxoglutarate + Glyoxylate (R00474, EC 2.2.1.5). Catalysed by multifunctional 2-oxoglutarate metabolism enzyme: STRCI_005475.
  Glycolate => Glyoxylate. Glycolate + Acceptor <=> Glyoxylate + Reduced acceptor (R00476, EC 1.1.99.14). Catalysed by glycolate dehydrogenase FAD-linked subunit: STRCI_003274.
  L-Glutamate => L-Glutamine. ATP + L-Glutamate + Ammonia <=> ADP + Orthophosphate + L-Glutamine (R00253, EC 6.3.1.2). Catalysed by glutamine synthetase: STRCI_001683, glnA (STRCI_002420), STRCI_002434, glnA (STRCI_002471), STRCI_003008, STRCI_006919.
  Hydroxypyruvate <=> 2-Hydroxy-3-oxopropanoate (R01394, EC 5.3.1.22). Catalysed by hydroxypyruvate isomerase: STRCI_006459.
  D-Glycerate <=> 2-Hydroxy-3-oxopropanoate. D-Glycerate + NAD+ <=> 2-Hydroxy-3-oxopropanoate + NADH + H+ (R01745, EC 1.1.1.60). Catalysed by 2-hydroxy-3-oxopropionate reductase: STRCI_006458.
  D-Glycerate <=> 2-Hydroxy-3-oxopropanoate. D-Glycerate + NADP+ <=> 2-Hydroxy-3-oxopropanoate + NADPH + H+ (R01747, EC 1.1.1.60). Catalysed by 2-hydroxy-3-oxopropionate reductase: STRCI_006458.
  D-Glycerate => 2-Phospho-D-glycerate. D-Glycerate + ATP <=> 2-Phospho-D-glycerate + ADP (R08572, EC 2.7.1.165). Catalysed by glycerate 2-kinase: STRCI_006599.
  Acetate => Acetyl-CoA. ATP + Acetate + CoA <=> AMP + Diphosphate + Acetyl-CoA (R00235, EC 6.2.1.1). Catalysed by acetyl-CoA synthetase: acs (STRCI_004460), STRCI_006449, STRCI_007122, STRCI_007922.
  4-Hydroxy-2-oxoglutarate <=> Pyruvate + Glyoxylate (R00470, EC 4.1.3.42). Catalysed by 2-dehydro-3-deoxyphosphogluconate aldolase / (4S)-4-hydroxy-2-oxoglutarate aldolase: eda (STRCI_002525).
  N-Formylderivatives => Formate. 10-Formyltetrahydrofolate + H2O <=> Formate + Tetrahydrofolate (R00944, EC 3.5.1.10). Catalysed by formyltetrahydrofolate deformylase: purU (STRCI_003681).
  meso-Tartaric acid <=> 2-Hydroxy-3-oxosuccinate. meso-Tartaric acid + NAD+ <=> 2-Hydroxy-3-oxosuccinate + NADH + H+ (R02545, EC 1.1.1.93). Catalysed by tartrate dehydrogenase/decarboxylase / D-malate dehydrogenase: STRCI_008485.
  (R,R)-Tartaric acid <=> 2-Hydroxy-3-oxosuccinate. (R,R)-Tartaric acid + NAD+ <=> 2-Hydroxy-3-oxosuccinate + NADH + H+ (R06180, EC 1.1.1.93). Catalysed by tartrate dehydrogenase/decarboxylase / D-malate dehydrogenase: STRCI_008485.

## Compounds on the reference map, across all species
Oxygen; CO2; Ammonia; Pyruvate; Acetyl-CoA; L-Glutamate; 2-Oxoglutarate; Hydrogen peroxide; Acetate; Oxaloacetate; Glycine; Succinate; Glyoxylate; L-Aspartate; Formate; L-Glutamine; L-Serine; Succinyl-CoA; Propanoyl-CoA; Glycerone phosphate; Butanoyl-CoA; (S)-Malate; Citrate; Glycolate; Hydroxypyruvate; 3-Phospho-D-glycerate; Oxalate; D-Glycerate; Glycolaldehyde; Isocitrate; Oxalyl-CoA; Acetoacetyl-CoA; cis-Aconitate; meso-Tartaric acid; 2-Phospho-D-glycerate; (S)-Methylmalonyl-CoA; Formyl-CoA; Crotonoyl-CoA; Pentanoyl-CoA; (R,R)-Tartaric acid; Dihydroxyfumarate; 2-Phosphoglycolate; 4-Hydroxy-2-oxoglutarate; 2-Hydroxy-3-oxopropanoate; D-Ribulose 1,5-bisphosphate; (R)-Methylmalonyl-CoA; Ethylene glycol; Mesaconate; 3-Ethylmalate; 3-Oxalomalate; 3-Propylmalate; Formyl phosphate; 2-Hydroxy-3-oxoadipate; 2-Hydroxy-3-oxosuccinate; trans-2,3-Epoxysuccinate; (R)-3-Hydroxybutanoyl-CoA; L-threo-3-Methylaspartate; L-Malyl-CoA; Iminoaspartate; L-erythro-3-Methylmalyl-CoA; 2-Methylfumaryl-CoA; N-Formylderivatives; (2S)-Ethylmalonyl-CoA; (2S)-Methylsuccinyl-CoA; D-erythro-3-Hydroxyaspartate; (2R)-Ethylmalonyl-CoA; D-Ribulose 1-phosphate

## Modules complete in this genome
  Glyoxylate cycle (M00012)
  Glycine cleavage system (M00621)

## Related pathways
  Glycolysis / Gluconeogenesis; Citrate cycle (TCA cycle); Pentose phosphate pathway; Ascorbate and aldarate metabolism; Fatty acid degradation; Purine metabolism; Alanine, aspartate and glutamate metabolism; Glycine, serine and threonine metabolism; Cysteine and methionine metabolism; Pyruvate metabolism; Carbon fixation by Calvin cycle; Vitamin B6 metabolism; Nitrogen metabolism
